Organism: Pseudomonas karstica. Proteins placed by automatic annotation (unreviewed entries).

Other members. Genes: GIR22_00455 (A0A7X2RPQ0), GIR22_23565 (A0A7X2RW42)

Pathway: alkane degradation (hydrocarbon metabolism) in Pseudomonas karstica.
